Organism: Gallus gallus

Inferred computationally, by protein orthology, from the curated human pathway; names of forms and residue numbers follow that pathway's proteins.

Steps in order:

Reaction 1: Formation of RAD52 heptameric ring structure complexes
Reaction: 7 Homologues of RAD52 -> RAD52 heptamer
Compartment: nucleoplasm
Where:
  Homologues of RAD52 = any of RAD52
  RAD52 heptamer = complex of 7 Homologues of RAD52
References, PMID: 10744977, 12370410, 12191481, 12226092
Followed by: step 2

Reaction 2: ABL1 phosphorylates RAD52
Reaction: RAD52 heptamer + 7 ATP -> p-Y104-RAD52 heptamer + 7 ADP
Compartment: nucleoplasm
Catalyst: p-S456-ABL1, protein tyrosine kinase activity (EC 2.7.10.2)
Where:
  p-Y104-RAD52 heptamer = complex of 7 Homologues of p-Y104-RAD52
  Homologues of p-Y104-RAD52 = any of phospho-RAD52
  phospho-RAD52: with O4'-phospho-L-tyrosine at 104
  p-S456-ABL1: with O-phospho-L-serine at 456
References, PMID: 21804533
Follows, from another pathway: Activated ATM phosphorylates ABL1
Followed by: step 3

Reaction 3: Association of RAD52 with the RPA complex at resected DNA DSBs
Reaction: p-Y104-RAD52 heptamer + ATR:ATRIP:p-RPA:3' overhanging ssDNA-DSBs:p-MRN:p-S1981,Ac-K3016-ATM:KAT5:BRCA1-C complex:EXO1,DNA2:BLM,WRN:p-S990,Ac-K1249-BRIP1:RAD17:RFC:RAD9:HUS1:RAD1:RHNO1:TOPBP1 -> p-Y104-RAD52:p-RPA:ATR:ATRIP:3' overhanging ssDNA-DSBs:p-MRN:p-S1981,Ac-K3016-ATM:KAT5:BRCA1-C complex:EXO1,DNA2:BLM,WRN:p-S990,Ac-K1249-BRIP1:RAD17:RFC:RAD9:HUS1:RAD1:RHNO1:TOPBP1
Compartment: nucleoplasm
Where:
  ATR:ATRIP:p-RPA:3' overhanging ssDNA-DSBs:p-MRN:p-S1981,Ac-K3016-ATM:KAT5:BRCA1-C complex:EXO1,DNA2:BLM,WRN:p-S990,Ac-K1249-BRIP1:RAD17:RFC:RAD9:HUS1:RAD1:RHNO1:TOPBP1 = complex of TOPBP1, Ghost homologue of RHNO1, ATR:ATRIP:p-RPA:3' overhanging ssDNA-DSBs:p-MRN:p-S1981,Ac-K3016-ATM:KAT5:BRCA1-C complex, RAD17:RFC, EXO1,DNA2:BLM,WRN, p-S990,Ac-K1249-BRIP1, RAD9:HUS1:RAD1
  ATR:ATRIP:p-RPA:3' overhanging ssDNA-DSBs:p-MRN:p-S1981,Ac-K3016-ATM:KAT5:BRCA1-C complex = complex of ATR:ATRIP, p-RPA:3' overhanging ssDNA-DSBs:p-MRN:p-S1981,Ac-K3016-ATM:KAT5:BRCA1-C complex
  ATR:ATRIP = complex of ATR, ATRIP
  p-RPA:3' overhanging ssDNA-DSBs:p-MRN:p-S1981,Ac-K3016-ATM:KAT5:BRCA1-C complex = complex of BRCA1-C complex, p-RPA heterotrimer, 3' overhanging ssDNA-DSBs:p-MRN:p-S1981,Ac-K3016-ATM:KAT5
  BRCA1-C complex = complex of p-S327,T847,T859-RBBP8 homotetramer, p-5S-BRCA1:p-2T-BARD1
  p-S327,T847,T859-RBBP8 homotetramer = complex of 4 phospho-RBBP8 {O-phospho-L-serine at 327, O-phospho-L-threonine at 847, O-phospho-L-threonine at 859}
  p-5S-BRCA1:p-2T-BARD1 = any of p-5S-BRCA1:p-2T-BARD1, K6PolyUb,p-5S-BRCA1:K6PolyUb,p-2T-BARD1
  K6PolyUb,p-5S-BRCA1:K6PolyUb,p-2T-BARD1 = complex of phospho-BRCA1 {O-phospho-L-serine at 988, O-phospho-L-serine at 1387, O-phospho-L-serine at 1423, O-phospho-L-serine at 1457, O-phospho-L-serine at 1524, ubiquitinylated lysine}, phospho-BARD1 {ubiquitinylated lysine, O-phospho-L-threonine at 714, O-phospho-L-threonine at 734}
  p-RPA heterotrimer = complex of Homologues of RPA1, RPA3, p-S33-RPA2
  Homologues of RPA1 = any of RPA1
  p-S33-RPA2: with O-phospho-L-serine at 33
  3' overhanging ssDNA-DSBs:p-MRN:p-S1981,Ac-K3016-ATM:KAT5 = complex of 3' overhanging ssDNA-DSBs:p-MRN, phospho-ATM, A0A8V0X4Y2
  3' overhanging ssDNA-DSBs:p-MRN = complex of p-MRN, 3' overhanging DNA at resected DSB ends
  p-MRN = complex of RAD50, MRE11, p-S343-NBN
  p-S343-NBN: with O-phospho-L-serine at 343
  phospho-ATM: with O-phospho-L-serine at 1981, N6-acetyl-L-lysine at 3016
  RAD17:RFC = complex of RAD17, RFC5, RFC4, RFC2, RFC3
  EXO1,DNA2:BLM,WRN = any of DNA2:BLM:TOP3A:RMI1:RMI2, EXO1:BLM,WRN, DNA2:WRN
  DNA2:BLM:TOP3A:RMI1:RMI2 = complex of DNA2, BLM:TOP3A:RMI1:RMI2
  BLM:TOP3A:RMI1:RMI2 = complex of TOP3A, RMI2, RMI1, BLM
  EXO1:BLM,WRN = complex of EXO1, BLM,WRN
  BLM,WRN = any of BLM, WRN
  DNA2:WRN = complex of DNA2, WRN
  p-S990,Ac-K1249-BRIP1: with O-phospho-L-serine at 990, N6-acetyl-L-lysine at 1249
  RAD9:HUS1:RAD1 = complex of RAD1, RAD9, HUS1
  RAD9 = any of rad9, RAD9B
  p-Y104-RAD52:p-RPA:ATR:ATRIP:3' overhanging ssDNA-DSBs:p-MRN:p-S1981,Ac-K3016-ATM:KAT5:BRCA1-C complex:EXO1,DNA2:BLM,WRN:p-S990,Ac-K1249-BRIP1:RAD17:RFC:RAD9:HUS1:RAD1:RHNO1:TOPBP1 = complex of p-Y104-RAD52 heptamer, ATR:ATRIP:p-RPA:3' overhanging ssDNA-DSBs:p-MRN:p-S1981,Ac-K3016-ATM:KAT5:BRCA1-C complex:EXO1,DNA2:BLM,WRN:p-S990,Ac-K1249-BRIP1:RAD17:RFC:RAD9:HUS1:RAD1:RHNO1:TOPBP1
References, PMID: 12379650, 8702565, 12750383, 10921897, 21804533, 18757400, 12139939
Follows, from another pathway: ATR phosphorylates RPA2
Followed by: step 4

Reaction 4: Association of RAD51 with RAD52:DNA double-strand break ends
Reaction: RAD51 (RAD51A) + p-Y104-RAD52:p-RPA:ATR:ATRIP:3' overhanging ssDNA-DSBs:p-MRN:p-S1981,Ac-K3016-ATM:KAT5:BRCA1-C complex:EXO1,DNA2:BLM,WRN:p-S990,Ac-K1249-BRIP1:RAD17:RFC:RAD9:HUS1:RAD1:RHNO1:TOPBP1 -> RAD51:p-Y104-RAD52:p-RPA:ATR:ATRIP:3' overhanging ssDNA-DSBs:p-MRN:p-S1981,Ac-K3016-ATM:KAT5:BRCA1-C complex:EXO1,DNA2:BLM,WRN:p-S990,Ac-K1249-BRIP1:RAD17:RFC:RAD9:HUS1:RAD1:RHNO1:TOPBP1
Compartment: nucleoplasm
Where:
  RAD51:p-Y104-RAD52:p-RPA:ATR:ATRIP:3' overhanging ssDNA-DSBs:p-MRN:p-S1981,Ac-K3016-ATM:KAT5:BRCA1-C complex:EXO1,DNA2:BLM,WRN:p-S990,Ac-K1249-BRIP1:RAD17:RFC:RAD9:HUS1:RAD1:RHNO1:TOPBP1 = complex of RAD51 (RAD51A), p-Y104-RAD52:p-RPA:ATR:ATRIP:3' overhanging ssDNA-DSBs:p-MRN:p-S1981,Ac-K3016-ATM:KAT5:BRCA1-C complex:EXO1,DNA2:BLM,WRN:p-S990,Ac-K1249-BRIP1:RAD17:RFC:RAD9:HUS1:RAD1:RHNO1:TOPBP1
References, PMID: 18539610, 21804533, 9837724, 10212258, 15485900, 10438626, 12370410
Followed by: step 5

Reaction 5: RAD52 promotes single strand annealing at resected DNA DSBs
Reaction: RAD51:p-Y104-RAD52:p-RPA:ATR:ATRIP:3' overhanging ssDNA-DSBs:p-MRN:p-S1981,Ac-K3016-ATM:KAT5:BRCA1-C complex:EXO1,DNA2:BLM,WRN:p-S990,Ac-K1249-BRIP1:RAD17:RFC:RAD9:HUS1:RAD1:RHNO1:TOPBP1 -> RAD51:p-Y104-RAD52:p-RPA:ATR:ATRIP:DNA DSBs with annealed 3' ssDNA overhangs and displaced flaps:p-MRN:p-S1981,Ac-K3016-ATM:KAT5:BRCA1-C complex:EXO1,DNA2:BLM,WRN:p-S990,Ac-K1249-BRIP1:RAD17:RFC:RAD9:HUS1:RAD1:RHNO1:TOPBP1
Compartment: nucleoplasm
Catalyst: RAD51:p-Y104-RAD52:p-RPA:ATR:ATRIP:3' overhanging ssDNA-DSBs:p-MRN:p-S1981,Ac-K3016-ATM:KAT5:BRCA1-C complex:EXO1,DNA2:BLM,WRN:p-S990,Ac-K1249-BRIP1:RAD17:RFC:RAD9:HUS1:RAD1:RHNO1:TOPBP1, annealing activity (active unit: p-Y104-RAD52 heptamer)
Where:
  RAD51:p-Y104-RAD52:p-RPA:ATR:ATRIP:DNA DSBs with annealed 3' ssDNA overhangs and displaced flaps:p-MRN:p-S1981,Ac-K3016-ATM:KAT5:BRCA1-C complex:EXO1,DNA2:BLM,WRN:p-S990,Ac-K1249-BRIP1:RAD17:RFC:RAD9:HUS1:RAD1:RHNO1:TOPBP1 = complex of RAD51 (RAD51A), p-Y104-RAD52:p-RPA:ATR:ATRIP:DNA DSBs with annealed 3' ssDNA overhangs and displaced flaps:p-MRN:p-S1981,Ac-K3016-ATM:KAT5:BRCA1-C complex:EXO1,DNA2:BLM,WRN:p-S990,Ac-K1249-BRIP1:RAD17:RFC:RAD9:HUS1:RAD1:RHNO1:TOPBP1
  p-Y104-RAD52:p-RPA:ATR:ATRIP:DNA DSBs with annealed 3' ssDNA overhangs and displaced flaps:p-MRN:p-S1981,Ac-K3016-ATM:KAT5:BRCA1-C complex:EXO1,DNA2:BLM,WRN:p-S990,Ac-K1249-BRIP1:RAD17:RFC:RAD9:HUS1:RAD1:RHNO1:TOPBP1 = complex of p-Y104-RAD52 heptamer, ATR:ATRIP:p-RPA:DNA DSBs with annealed 3' ssDNA overhangs and displaced flaps:p-MRN:p-S1981,Ac-K3016-ATM:KAT5:BRCA1-C complex:EXO1,DNA2:BLM,WRN:p-S990,Ac-K1249-BRIP1:RAD17:RFC:RAD9:HUS1:RAD1:RHNO1:TOPBP1
  ATR:ATRIP:p-RPA:DNA DSBs with annealed 3' ssDNA overhangs and displaced flaps:p-MRN:p-S1981,Ac-K3016-ATM:KAT5:BRCA1-C complex:EXO1,DNA2:BLM,WRN:p-S990,Ac-K1249-BRIP1:RAD17:RFC:RAD9:HUS1:RAD1:RHNO1:TOPBP1 = complex of TOPBP1, Ghost homologue of RHNO1, ATR:ATRIP:p-RPA:DNA DSBs with annealed 3' ssDNA overhangs and displaced flaps:p-MRN:p-S1981,Ac-K3016-ATM:KAT5:BRCA1-C complex, RAD17:RFC, EXO1,DNA2:BLM,WRN, p-S990,Ac-K1249-BRIP1, RAD9:HUS1:RAD1
  ATR:ATRIP:p-RPA:DNA DSBs with annealed 3' ssDNA overhangs and displaced flaps:p-MRN:p-S1981,Ac-K3016-ATM:KAT5:BRCA1-C complex = complex of ATR:ATRIP, p-RPA:DNA DSBs with annealed 3' ssDNA overhangs and displaced flaps:p-MRN:p-S1981,Ac-K3016-ATM:KAT5:BRCA1-C complex
  p-RPA:DNA DSBs with annealed 3' ssDNA overhangs and displaced flaps:p-MRN:p-S1981,Ac-K3016-ATM:KAT5:BRCA1-C complex = complex of BRCA1-C complex, p-RPA heterotrimer, DNA DSB with annealed 3' ssDNA overhangs and displaced flaps:p-MRN:p-S1981,Ac-K3016-ATM:KAT5
  DNA DSB with annealed 3' ssDNA overhangs and displaced flaps:p-MRN:p-S1981,Ac-K3016-ATM:KAT5 = complex of DNA DSB with annealed 3' ssDNA overhangs and displaced flaps:p-MRN, phospho-ATM, A0A8V0X4Y2
  DNA DSB with annealed 3' ssDNA overhangs and displaced flaps:p-MRN = complex of p-MRN, DNA DSB with annealed 3' overhanging ssDNA and flaps
References, PMID: 11571269, 18539610, 10921897, 15485900, 12370410

Reaction 6: ERCC1:XPF cleaves flaps generated by SSA
Reaction: ERCC1:ERCC4:RAD51:p-Y104-RAD52:p-RPA:ATR:ATRIP:DNA DSBs with annealed 3' ssDNA overhangs and displaced flaps:p-MRN:p-S1981,Ac-K3016-ATM:KAT5:BRCA1-C complex:EXO1,DNA2:BLM,WRN:p-S990,Ac-K1249-BRIP1:RAD17:RFC:RAD9:HUS1:RAD1:RHNO1:TOPBP1 -> ERCC1:ERCC4:RAD51:p-Y104-RAD52:p-RPA:ATR:ATRIP:SSB-dsDNA with inter-SSA deletion:Flaps:p-MRN:p-S1981,Ac-K3016-ATM:KAT5:BRCA1-C complex:EXO1,DNA2:BLM,WRN:p-S990,Ac-K1249-BRIP1:RAD17:RFC:RAD9:HUS1:RAD1:RHNO1:TOPBP1
Compartment: nucleoplasm
Catalyst: ERCC1:ERCC4:RAD51:p-Y104-RAD52:p-RPA:ATR:ATRIP:DNA DSBs with annealed 3' ssDNA overhangs and displaced flaps:p-MRN:p-S1981,Ac-K3016-ATM:KAT5:BRCA1-C complex:EXO1,DNA2:BLM,WRN:p-S990,Ac-K1249-BRIP1:RAD17:RFC:RAD9:HUS1:RAD1:RHNO1:TOPBP1, DNA endonuclease activity
Where:
  ERCC1:ERCC4:RAD51:p-Y104-RAD52:p-RPA:ATR:ATRIP:DNA DSBs with annealed 3' ssDNA overhangs and displaced flaps:p-MRN:p-S1981,Ac-K3016-ATM:KAT5:BRCA1-C complex:EXO1,DNA2:BLM,WRN:p-S990,Ac-K1249-BRIP1:RAD17:RFC:RAD9:HUS1:RAD1:RHNO1:TOPBP1 = complex of ERCC1:ERCC4, RAD51:p-Y104-RAD52:p-RPA:ATR:ATRIP:DNA DSBs with annealed 3' ssDNA overhangs and displaced flaps:p-MRN:p-S1981,Ac-K3016-ATM:KAT5:BRCA1-C complex:EXO1,DNA2:BLM,WRN:p-S990,Ac-K1249-BRIP1:RAD17:RFC:RAD9:HUS1:RAD1:RHNO1:TOPBP1
  ERCC1:ERCC4 = complex of Ghost homologue of ERCC1, ERCC4
  ERCC1:ERCC4:RAD51:p-Y104-RAD52:p-RPA:ATR:ATRIP:SSB-dsDNA with inter-SSA deletion:Flaps:p-MRN:p-S1981,Ac-K3016-ATM:KAT5:BRCA1-C complex:EXO1,DNA2:BLM,WRN:p-S990,Ac-K1249-BRIP1:RAD17:RFC:RAD9:HUS1:RAD1:RHNO1:TOPBP1 = complex of RAD51:p-Y104-RAD52:p-RPA:ATR:ATRIP:SSB-dsDNA with inter-SSA deletion:Flaps:p-MRN:p-S1981,Ac-K3016-ATM:KAT5:BRCA1-C complex:EXO1,DNA2:BLM,WRN:p-S990,Ac-K1249-BRIP1:RAD17:RFC:RAD9:HUS1:RAD1:RHNO1:TOPBP1, ERCC1:ERCC4
  RAD51:p-Y104-RAD52:p-RPA:ATR:ATRIP:SSB-dsDNA with inter-SSA deletion:Flaps:p-MRN:p-S1981,Ac-K3016-ATM:KAT5:BRCA1-C complex:EXO1,DNA2:BLM,WRN:p-S990,Ac-K1249-BRIP1:RAD17:RFC:RAD9:HUS1:RAD1:RHNO1:TOPBP1 = complex of RAD51 (RAD51A), p-Y104-RAD52:p-RPA:ATR:ATRIP:SSB-dsDNA with inter-SSA deletion:Flaps:p-MRN:p-S1981,Ac-K3016-ATM:KAT5:BRCA1-C complex:EXO1,DNA2:BLM,WRN:p-S990,Ac-K1249-BRIP1:RAD17:RFC:RAD9:HUS1:RAD1:RHNO1:TOPBP1
  p-Y104-RAD52:p-RPA:ATR:ATRIP:SSB-dsDNA with inter-SSA deletion:Flaps:p-MRN:p-S1981,Ac-K3016-ATM:KAT5:BRCA1-C complex:EXO1,DNA2:BLM,WRN:p-S990,Ac-K1249-BRIP1:RAD17:RFC:RAD9:HUS1:RAD1:RHNO1:TOPBP1 = complex of p-Y104-RAD52 heptamer, ATR:ATRIP:p-RPA:SSB-dsDNA with inter-SSA deletion:Flaps:p-MRN:p-S1981,Ac-K3016-ATM:KAT5:BRCA1-C complex:EXO1,DNA2:BLM,WRN:p-S990,Ac-K1249-BRIP1:RAD17:RFC:RAD9:HUS1:RAD1:RHNO1:TOPBP1
  ATR:ATRIP:p-RPA:SSB-dsDNA with inter-SSA deletion:Flaps:p-MRN:p-S1981,Ac-K3016-ATM:KAT5:BRCA1-C complex:EXO1,DNA2:BLM,WRN:p-S990,Ac-K1249-BRIP1:RAD17:RFC:RAD9:HUS1:RAD1:RHNO1:TOPBP1 = complex of TOPBP1, Ghost homologue of RHNO1, RAD17:RFC, ATR:ATRIP:p-RPA:SSB-dsDNA with inter-SSA deletion:Flaps:p-MRN:p-S1981,Ac-K3016-ATM:KAT5:BRCA1-C complex, EXO1,DNA2:BLM,WRN, p-S990,Ac-K1249-BRIP1, RAD9:HUS1:RAD1
  ATR:ATRIP:p-RPA:SSB-dsDNA with inter-SSA deletion:Flaps:p-MRN:p-S1981,Ac-K3016-ATM:KAT5:BRCA1-C complex = complex of ATR:ATRIP, p-RPA:SSB-dsDNA with inter-SSA deletion:Flaps:p-MRN:p-S1981,Ac-K3016-ATM:KAT5:BRCA1-C complex
  p-RPA:SSB-dsDNA with inter-SSA deletion:Flaps:p-MRN:p-S1981,Ac-K3016-ATM:KAT5:BRCA1-C complex = complex of BRCA1-C complex, p-RPA heterotrimer, p-MRN, phospho-ATM, A0A8V0X4Y2, 2 Flap, SSB-dsDNA with inter-SSA deletion
References, PMID: 17962301, 14734547, 18541667
Followed by: step 7

Reaction 7: LIG1 binds SSA sites
Reaction: ERCC1:ERCC4:RAD51:p-Y104-RAD52:p-RPA:ATR:ATRIP:SSB-dsDNA with inter-SSA deletion:Flaps:p-MRN:p-S1981,Ac-K3016-ATM:KAT5:BRCA1-C complex:EXO1,DNA2:BLM,WRN:p-S990,Ac-K1249-BRIP1:RAD17:RFC:RAD9:HUS1:RAD1:RHNO1:TOPBP1 + LIG1 -> LIG1:ERCC1:ERCC4:RAD51:p-Y104-RAD52:p-RPA:ATR:ATRIP:SSB-dsDNA with inter-SSA deletion:Flaps:p-MRN:p-S1981,Ac-K3016-ATM:KAT5:BRCA1-C complex:EXO1,DNA2:BLM,WRN:p-S990,Ac-K1249-BRIP1:RAD17:RFC:RAD9:HUS1:RAD1:RHNO1:TOPBP1
Compartment: nucleoplasm
Where:
  LIG1:ERCC1:ERCC4:RAD51:p-Y104-RAD52:p-RPA:ATR:ATRIP:SSB-dsDNA with inter-SSA deletion:Flaps:p-MRN:p-S1981,Ac-K3016-ATM:KAT5:BRCA1-C complex:EXO1,DNA2:BLM,WRN:p-S990,Ac-K1249-BRIP1:RAD17:RFC:RAD9:HUS1:RAD1:RHNO1:TOPBP1 = complex of ERCC1:ERCC4:RAD51:p-Y104-RAD52:p-RPA:ATR:ATRIP:SSB-dsDNA with inter-SSA deletion:Flaps:p-MRN:p-S1981,Ac-K3016-ATM:KAT5:BRCA1-C complex:EXO1,DNA2:BLM,WRN:p-S990,Ac-K1249-BRIP1:RAD17:RFC:RAD9:HUS1:RAD1:RHNO1:TOPBP1, LIG1
References, PMID: 37569794, 39360606, 11698410

Genes (36): A0A8V0X4Y2, ABL1, ATM, ATR, ATRIP, BARD1, BLM, BRCA1, BRIP1, DNA2, ERCC4, EXO1, HUS1, LIG1, MRE11, NBN, RAD1, RAD17, RAD50, RAD51A, RAD52, RAD9B, RBBP8, RFC2, RFC3, RFC4, RFC5, RMI1, RMI2, RPA1, RPA2, RPA3, TOP3A, TOPBP1, WRN, rad9

Name of the pathway: HDR through Single Strand Annealing (SSA)
Reactome R-GGA-5685938

Parent pathway: HDR through Homologous Recombination (HRR) or Single Strand Annealing (SSA)

References, PMID: 19357644, 17928296, 10921897, 18539610, 21804533, 12791985, 9837724, 15485900, 21325134, 21052091, 17962301, 22977173, 25122754, 10212258, 17965729, 12370410, 21240188, 14734547, 12139939